Organism: Alloprevotella tannerae ATCC 51259
Category: Metabolite Pathway / Metabolic
Propagated by homology from SMP0001000

Summary
Histidine biosynthesis starts with a product of PRPP biosynthesis pathway, phosphoribosyl pyrophosphate which interacts with a hydrogen ion through an ATP phosphoribosyltransferase resulting in an pyrophosphate and a phosphoribosyl-ATP. The phosphoribosyl-ATP interacts with water through a phosphoribosyl-AMP cyclohydrolase / phosphoribosyl-ATP pyrophosphatase resulting in the release of pyrophosphate, hydrogen ion and a phosphoribosyl-AMP. The same enzyme proceeds to interact with phosphoribosyl-AMP and water resulting in a 1-(5'-Phosphoribosyl)-5-amino-4-imidazolecarboxamide. The product is then isomerized by a N-(5'-phospho-L-ribosyl-formimino)-5-amino-1-(5'-phosphoribosyl)-4-imidazolecarboxamide isomerase resulting in a PhosphoribosylformiminoAICAR-phosphate, which reacts with L-glutamine through an imidazole glycerol phosphate synthase resulting in a L-glutamic acid, hydrogen ion, 5-aminoimidazole-4-carboxamide and a D-erythro-imidazole-glycerol-phosphate. D-erythro-imidazole-glycerol-phosphate reacts with a imidazoleglycerol-phosphate dehydratase / histidinol-phosphatase, dehydrating the compound and resulting in a imidazole acetol-phosphate. Next, imidazole acetol-phosphate reacts with L-glutamic acid through a histidinol-phosphate aminotransferase, releasing oxoglutaric acid and L-histidinol-phosphate. The latter compound interacts with water and a imidazoleglycerol-phosphate dehydratase / histidinol-phosphatase resulting in L-histidinol and phosphate. L-histidinol interacts with a NAD-driven histidinol dehydrogenase resulting in a Histidinal. Histidinal in turn reacts with water in a NAD driven histidinal dehydrogenase resulting in L-Histidine. L-Histidine then represses ATP phosphoribosyltransferase, regulation its own biosynthesis.

Compounds and other labels in the diagram
1-(5'-Phosphoribosyl)-5-amino-4-imidazolecarboxamide; 5-Aminoimidazole-4-carboxamide; D-Erythro-imidazole-glycerol-phosphate; Histidinal; Imidazole acetol-phosphate; L-Glutamic acid; L-Glutamine; L-Histidine; L-Histidinol; L-histidinol-phosphate; NAD; NADH; NAD  H+; Oxoglutaric acid; Phosphate; Phosphoribosyl-AMP; Phosphoribosyl-ATP; PhosphoribosylformiminoAICAR-phosphate; Phosphoribosyl pyrophosphate; Protein

Pathway: Secondary Metabolites: Histidine Biosynthesis (SMP0454813)